# Protein biosynthesis > translation elongation > eEF5 poly-P/G elongation factor activity > regulatory eEF5 hypusination > deoxyhypusine hydroxylase

Organism: Tarenaya hassleriana
Source: MapMan bin assignment (PLAZA 5.0)

Genes assigned to this bin (1):
- THA.LOC104802841

Identifier: 17.5.3.2.2
Parent bin: Protein biosynthesis > translation elongation > eEF5 poly-P/G elongation factor activity > regulatory eEF5 hypusination
